L-kynurenine degradation in Fusarium duplospermum

Class: Amino-acid degradation. Proteins placed by automatic annotation (unreviewed entries).

Sub-pathway: L-alanine and anthranilate from L-kynurenine
Step 1 of 1: kynureninase (EC 3.7.1.3). Genes: BNA5 (CEP54_011501, A0A428PE89)
  L-kynurenine + H2O = anthranilate + L-alanine + H(+) [RHEA:16813]
  3-hydroxy-L-kynurenine + H2O = 3-hydroxyanthranilate + L-alanine + H(+) [RHEA:25143]
Step 1 of 1: kynureninase (EC 3.7.1.3). Genes: BNA5 (CEP54_013634, A0A428P1K3)
  3-hydroxy-L-kynurenine + H2O = 3-hydroxyanthranilate + L-alanine + H(+) [RHEA:25143]
  L-kynurenine + H2O = anthranilate + L-alanine + H(+) [RHEA:16813]
